UMP biosynthesis via de novo pathway in Pseudomonas wadenswilerensis

Class: Pyrimidine metabolism. Proteins placed by automatic annotation (unreviewed entries).

Sub-pathway: (S)-dihydroorotate from bicarbonate
Step 1 of 3: carbamoyl-phosphate synthase (glutamine-hydrolyzing) (EC 6.3.5.5); glutaminase (EC 3.5.1.2). Genes: carA (CCOS864_00876, A0A380SVX0)
  hydrogencarbonate + L-glutamine + 2 ATP + H2O = carbamoyl phosphate + L-glutamate + 2 ADP + phosphate + 2 H(+) [RHEA:18633]
  L-glutamine + H2O = L-glutamate + NH4(+) [RHEA:15889]
Step 1 of 3: carbamoyl-phosphate synthase (glutamine-hydrolyzing) (EC 6.3.5.5); carbamoyl-phosphate synthase (ammonia) (EC 6.3.4.16). Genes: carB (CCOS864_00877, A0A380SW14)
  hydrogencarbonate + L-glutamine + 2 ATP + H2O = carbamoyl phosphate + L-glutamate + 2 ADP + phosphate + 2 H(+) [RHEA:18633]
  hydrogencarbonate + NH4(+) + 2 ATP = carbamoyl phosphate + 2 ADP + phosphate + 2 H(+) [RHEA:18029]
Step 2 of 3: aspartate carbamoyltransferase (EC 2.1.3.2). Genes: pyrB (CCOS864_05137, A0A380T7T2)
  carbamoyl phosphate + L-aspartate = N-carbamoyl-L-aspartate + phosphate + H(+) [RHEA:20013]
Step 3 of 3: dihydroorotase (EC 3.5.2.3). Genes: pyrC (CCOS864_01346, A0A380SXC9)
  (S)-dihydroorotate + H2O = N-carbamoyl-L-aspartate + H(+) [RHEA:24296]

Sub-pathway: orotate from (S)-dihydroorotate (quinone route)
Step 1 of 1: dihydroorotate dehydrogenase (quinone) (EC 1.3.5.2). Genes: pyrD (CCOS864_01834, A0A380SYQ5)
  (S)-dihydroorotate + a quinone = orotate + a quinol [RHEA:30187]

Sub-pathway: UMP from orotate
Step 1 of 2: orotate phosphoribosyltransferase (EC 2.4.2.10). Genes: pyrE (CCOS864_00235, A0A380SU70)
  orotidine 5'-phosphate + diphosphate = orotate + 5-phospho-alpha-D-ribose 1-diphosphate [RHEA:10380]
Step 2 of 2: orotidine-5'-phosphate decarboxylase (EC 4.1.1.23). Genes: pyrF (CCOS864_01593, A0A380SWP5)
  orotidine 5'-phosphate + H(+) = UMP + CO2 [RHEA:11596]
